Protein biosynthesis > organelle machinery > mitochondrial ribosome > large ribosomal subunit proteome > component mtRPL21
Dioscorea dumetorum, MapMan bin assignment (PLAZA 5.0)

Identifier: 17.7.1.1.20
Parent bin: Protein biosynthesis > organelle machinery > mitochondrial ribosome > large ribosomal subunit proteome

Genes assigned to this bin (2):
- DDU314G0370
- DDU244G0015
